# Protein biosynthesis > organelle machinery > plastidial ribosome > small ribosomal subunit proteome > component psRPS5

Organism: Saccharum spontaneum
Source: MapMan bin assignment (PLAZA 5.0)

Genes assigned to this bin (4):
- Sspon.01G0021840-1A
- Sspon.01G0021840-3C
- Sspon.01G0021840-4D
- Sspon.01G0021840-2B

Identifier: 17.7.2.2.5
Parent bin: Protein biosynthesis > organelle machinery > plastidial ribosome > small ribosomal subunit proteome
